Gluconeogenesis in Proteiniclasticum ruminis

Class: Carbohydrate biosynthesis. Proteins placed by automatic annotation (unreviewed entries).

Member: fructose-bisphosphatase (EC 3.1.3.11). Genes: fbp (SAMN04488695_104157, A0A1I5BDJ1)
  beta-D-fructose 1,6-bisphosphate + H2O = beta-D-fructose 6-phosphate + phosphate [RHEA:11064]
Member: glucose-6-phosphate isomerase (EC 5.3.1.9). Genes: pgi (SAMN04488695_10442, A0A1I5B717)
  alpha-D-glucose 6-phosphate = beta-D-fructose 6-phosphate [RHEA:11816]
Member: triose-phosphate isomerase (EC 5.3.1.1). Genes: tpiA (SAMN04488695_101863, A0A1I4YZ74), SAMN04488695_104189 (A0A1I5BFZ2)
  D-glyceraldehyde 3-phosphate = dihydroxyacetone phosphate [RHEA:18585]
Member: phosphoenolpyruvate carboxykinase (ATP) (EC 4.1.1.49). Genes: pckA (SAMN04488695_102267, A0A1I5A0W0)
  oxaloacetate + ATP = phosphoenolpyruvate + ADP + CO2 [RHEA:18617]
Member: L-serine ammonia-lyase (EC 4.3.1.17). Genes: SAMN04488695_101905 (A0A1I4Z2F7)
  L-serine = pyruvate + NH4(+) [RHEA:19169]
